Cobalamin transport and metabolism - Streptomyces rectiverticillatus
KEGG pathway srk04980
Organism: Streptomyces rectiverticillatus (Prokaryotes > Bacteria > Actinomycetota > Streptomyces)
Derived from the reference map by orthology, which does not show that the pathway is active here.
Class: Organismal Systems > Digestive system

[Interactions and regulation (reference wiring, genes placed by orthology)]
FGW37_22635 [MMAB] activates Cob(II)alamin by binding.
Cobamide coenzyme activates scpA/mutA.
Cobamide coenzyme binds meaB.
meaB binds scpA/mutA.

[Genes]
FGW37_22635: cob(I)yrinic acid a,c-diamide adenosyltransferase [K00798; EC 2.5.1.17]
meaB (FGW37_04515): methylmalonyl Co-A mutase-associated GTPase MeaB [K07588; EC 3.6.5.-]
meaB (FGW37_22720): methylmalonyl Co-A mutase-associated GTPase MeaB [K07588; EC 3.6.5.-]
scpA (FGW37_04520): methylmalonyl-CoA mutase [K01847; EC 5.4.99.2]
mutA (FGW37_04525): methylmalonyl-CoA mutase small subunit [K01847; EC 5.4.99.2]
metH (FGW37_06805): methionine synthase [K00548; EC 2.1.1.13]
metH (FGW37_16195): methionine synthase [K00548; EC 2.1.1.13]
